Fatty acid beta-oxidation in Erwinia tasmaniensis Et1/99

Class: Lipid metabolism. Proteins placed by automatic annotation (unreviewed entries).

Member: long-chain-acyl-CoA dehydrogenase (EC 1.3.8.8); medium-chain acyl-CoA dehydrogenase (EC 1.3.8.7). Genes: fadE (ETA_26040, B2VIQ8)
  a long-chain 2,3-saturated fatty acyl-CoA + oxidized [electron-transfer flavoprotein] + H(+) = a long-chain (2E)-enoyl-CoA + reduced [electron-transfer flavoprotein] [RHEA:17721]
  a medium-chain 2,3-saturated fatty acyl-CoA + oxidized [electron-transfer flavoprotein] + H(+) = a medium-chain (2E)-enoyl-CoA + reduced [electron-transfer flavoprotein] [RHEA:14477]
Member: 3-hydroxyacyl-CoA dehydrogenase (EC 1.1.1.35). Genes: fadB (ETA_02460, B2VFE1), fadJ (ETA_11500, B2VJ11)
  a (3S)-3-hydroxyacyl-CoA + NAD(+) = a 3-oxoacyl-CoA + NADH + H(+) [RHEA:22432]
